Organism: Herminiimonas fonticola. Proteins placed by automatic annotation (unreviewed entries).

Member: molybdopterin synthase (EC 2.8.1.12). Genes: EV677_1299 (A0A4R6GK95)
  2 [molybdopterin-synthase sulfur-carrier protein]-C-terminal-Gly-aminoethanethioate + cyclic pyranopterin phosphate + H2O = molybdopterin + 2 [molybdopterin-synthase sulfur-carrier protein]-C-terminal Gly-Gly + 2 H(+) [RHEA:26333]
Member: molybdopterin adenylyltransferase (EC 2.7.7.75). Genes: EV677_1968 (A0A4R6G7D9)
  molybdopterin + ATP + H(+) = adenylyl-molybdopterin + diphosphate [RHEA:31331]
Member: molybdopterin molybdotransferase (EC 2.10.1.1). Genes: EV677_2325 (A0A4R6G6R1), EV677_1297 (A0A4R6GIE7)
  adenylyl-molybdopterin + molybdate = Mo-molybdopterin + AMP + H(+) [RHEA:35047]
Member: GTP 3',8-cyclase (EC 4.1.99.22). Genes: moaA (EV677_2327, A0A4R6G6R0)
  GTP + AH2 + S-adenosyl-L-methionine = (8S)-3',8-cyclo-7,8-dihydroguanosine 5'-triphosphate + 5'-deoxyadenosine + L-methionine + A + H(+) [RHEA:49576]
Member: cyclic pyranopterin monophosphate synthase (EC 4.6.1.17). Genes: moaC (EV677_0953, A0A4R6GHF7)
  (8S)-3',8-cyclo-7,8-dihydroguanosine 5'-triphosphate = cyclic pyranopterin phosphate + diphosphate [RHEA:49580]

Pathway: molybdopterin biosynthesis (cofactor biosynthesis) in Herminiimonas fonticola.
